# Biotin metabolism - Acidithiobacillus ferrianus
KEGG pathway afh00780
Organism: Acidithiobacillus ferrianus (Prokaryotes > Bacteria > other Pseudomonadota > Acidithiobacillus)
Derived from the reference map by orthology, which does not show that the pathway is active here.
Only part of this genome's gene assignments is listed here.
Class: Metabolism > Metabolism of cofactors and vitamins

Pimeloyl-ACP biosynthesis, BioC-BioH pathway, malonyl-ACP => pimeloyl-ACP (module M00572, complete in this genome):
Step 1: Malonyl-[acyl-carrier protein] => Malonyl-[acp] methyl ester. S-Adenosyl-L-methionine + Malonyl-[acyl-carrier protein] <=> S-Adenosyl-L-homocysteine + Malonyl-[acp] methyl ester (R09543, EC 2.1.1.197). Catalysed by malonyl-CoA O-methyltransferase: bioC (GL267_013260).
Step 2: Malonyl-[acp] methyl ester => 3-Ketoglutaryl-[acp] methyl ester. Malonyl-[acp] methyl ester + Malonyl-[acyl-carrier protein] <=> 3-Ketoglutaryl-[acp] methyl ester + CO2 + Acyl-carrier protein (R10115, EC 2.3.1.179). Catalysed by 3-oxoacyl-[acyl-carrier-protein] synthase II: fabF (GL267_005445), fabF (GL267_010970).
Step 3: 3-Ketoglutaryl-[acp] methyl ester => 3-Hydroxyglutaryl-[acp] methyl ester. 3-Ketoglutaryl-[acp] methyl ester + NADPH + H+ <=> 3-Hydroxyglutaryl-[acp] methyl ester + NADP+ (R10116, EC 1.1.1.100). Catalysed by 3-oxoacyl-[acyl-carrier protein] reductase: fabG (GL267_010885), fabG (GL267_010980), fabG (GL267_013885).
Step 4: 3-Hydroxyglutaryl-[acp] methyl ester => Enoylglutaryl-[acp] methyl ester. 3-Hydroxyglutaryl-[acp] methyl ester <=> Enoylglutaryl-[acp] methyl ester + H2O (R10117, EC 4.2.1.59). Catalysed by 3-hydroxyacyl-[acyl-carrier-protein] dehydratase: fabZ (GL267_009040).
Step 5: Enoylglutaryl-[acp] methyl ester => Glutaryl-[acp] methyl ester. Reaction R10118.
Step 6: Glutaryl-[acp] methyl ester => 3-Ketopimeloyl-[acp] methyl ester. Glutaryl-[acp] methyl ester + Malonyl-[acyl-carrier protein] <=> 3-Ketopimeloyl-[acp] methyl ester + CO2 + Acyl-carrier protein (R10119, EC 2.3.1.179). Catalysed by 3-oxoacyl-[acyl-carrier-protein] synthase II: fabF.
Step 7: 3-Ketopimeloyl-[acp] methyl ester => 3-Hydroxypimeloyl-[acp] methyl ester. 3-Ketopimeloyl-[acp] methyl ester + NADPH + H+ <=> 3-Hydroxypimeloyl-[acp] methyl ester + NADP+ (R10120, EC 1.1.1.100). Catalysed by 3-oxoacyl-[acyl-carrier protein] reductase: fabG.
Step 8: 3-Hydroxypimeloyl-[acp] methyl ester => Enoylpimeloyl-[acp] methyl ester. 3-Hydroxypimeloyl-[acp] methyl ester <=> Enoylpimeloyl-[acp] methyl ester + H2O (R10121, EC 4.2.1.59). Catalysed by 3-hydroxyacyl-[acyl-carrier-protein] dehydratase: fabZ.
Step 9: Enoylpimeloyl-[acp] methyl ester => Pimeloyl-[acyl-carrier protein] methyl ester. Reaction R10122.
Step 10: Pimeloyl-[acyl-carrier protein] methyl ester => Pimeloyl-[acyl-carrier protein]. Reaction R09725.

Biotin biosynthesis, pimeloyl-ACP/CoA => biotin (module M00123, complete in this genome):
Step 1: Pimeloyl-[acyl-carrier protein] => 8-Amino-7-oxononanoate. Pimeloyl-[acyl-carrier protein] + L-Alanine <=> 8-Amino-7-oxononanoate + Acyl-carrier protein + CO2 (R10124, EC 2.3.1.47). Catalysed by 8-amino-7-oxononanoate synthase: bioF (GL267_013270).
Step 2: New starting compound: Pimeloyl-CoA => 8-Amino-7-oxononanoate. Pimeloyl-CoA + L-Alanine <=> 8-Amino-7-oxononanoate + CoA + CO2 (R03210, EC 2.3.1.47). Catalysed by 8-amino-7-oxononanoate synthase: bioF.
Step 3: 8-Amino-7-oxononanoate => 7,8-Diaminononanoate. S-Adenosyl-L-methionine + 8-Amino-7-oxononanoate <=> S-Adenosyl-4-methylthio-2-oxobutanoate + 7,8-Diaminononanoate (R03231, EC 2.6.1.62). Catalysed by adenosylmethionine---8-amino-7-oxononanoate aminotransferase: bioA (GL267_007880).
Step 4: 7,8-Diaminononanoate => Dethiobiotin. ATP + 7,8-Diaminononanoate + CO2 <=> ADP + Orthophosphate + Dethiobiotin (R03182, EC 6.3.3.3). Catalysed by dethiobiotin synthetase: bioD (GL267_013255).
Step 5: Dethiobiotin => Biotin. Dethiobiotin + Sulfur donor + 2 S-Adenosyl-L-methionine + 2 e- + 2 H+ <=> Biotin + 2 L-Methionine + 2 5'-Deoxyadenosine (R01078, EC 2.8.1.6). Catalysed by biotin synthase: bioB (GL267_013180).

Further reactions:
* 8-Amino-7-(carboxyamino)nonanoate => Dethiobiotin. 8-Amino-7-(carboxyamino)nonanoate + ATP <=> Dethiobiotin + ADP + Orthophosphate (R12934, EC 6.3.3.3). Catalysed by dethiobiotin synthetase: bioD.

Modules complete in this genome:
* Biotin biosynthesis, pimeloyl-ACP/CoA => biotin (M00123)
* Pimeloyl-ACP biosynthesis, BioC-BioH pathway, malonyl-ACP => pimeloyl-ACP (M00572)
